EMBL GEMs Psychrobacter pacificensis DSM 23406: Lipopolysaccharide Biosynthesis / Recycling
Organism: Psychrobacter pacificensis DSM 23406
20 reactions and 16 genes.
The model file names no subsystems; reactions are grouped by the subsystem or pathway that their identifiers have in BiGG, VMH, KEGG or MetaCyc, so a group may be only a fragment of its pathway.

1. 3-deoxy -D-manno-octulosonic -acid 8-phosphate synthase, EC 2.5.1.55
   D-Arabinose 5-phosphate + H2O + Phosphoenolpyruvate => 3-Deoxy-D-manno-octulosonate 8-phosphate + Phosphate  (cytosol)
   Genes: kdsA [WP_093071247_1]

2. 3-deoxy-manno-octulosonate-8-phosphatase, EC 3.1.3.45
   H2O + 3-Deoxy-D-manno-octulosonate 8-phosphate => 3-Deoxy-D-manno-2-octulosonate + Phosphate  (cytosol)
   Genes: WP_093069982.1

3. 3-deoxy-manno-octulosonate cytidylyltransferase, EC 2.7.7.38
   CTP + 3-Deoxy-D-manno-2-octulosonate => CMP-3-deoxy-D-manno-octulosonate + Diphosphate  (cytosol)
   Genes: WP_093070837.1

4. 3-deoxy-D-manno-octulosonic acid transferase, EC 2.4.99.12
   CMP-3-deoxy-D-manno-octulosonate + 2,3,2'3'-Tetrakis(beta-hydroxymyristoyl)-D-glucosaminyl-1,6-beta-D-glucosamine 1,4'-bisphosphate => CMP + H+ + KDO-lipid IV(A)  (cytosol)
   Genes: WP_093071315.1

5. 3-deoxy-D-manno-octulosonic acid transferase, EC 2.4.99.13
   CMP-3-deoxy-D-manno-octulosonate + KDO-lipid IV(A) => CMP + H+ + KDO(2)-lipid IV(A)  (cytosol)
   Genes: WP_093071315.1

6. Endotoxin Synthesis (lauroyl transferase), EC 2.3.1.241
   Dodecanoyl-ACP (n-C12:0ACP) + KDO(2)-lipid IV(A) => Acyl carrier protein + KDO(2)-lipid IV(A) with laurate  (cytosol)
   Genes: WP_093068709.1

7. UDP-N-acetylglucosamine acyltransferase, EC 2.3.1.129
   (R)-3-Hydroxytetradecanoyl-[acyl-carrier protein] + UDP-N-acetyl-D-glucosamine <=> Acyl carrier protein + UDP-3-O-(3-hydroxytetradecanoyl)-N-acetylglucosamine  (cytosol)
   Genes: WP_093068993.1 or (acpP [WP_071003168_1] and WP_093068993.1)

8. UDP-3-O-acetylglucosamine deacetylase, EC 3.5.1.108
   H2O + UDP-3-O-(3-hydroxytetradecanoyl)-N-acetylglucosamine => Acetate + UDP-3-O-(3-hydroxytetradecanoyl)-D-glucosamine  (cytosol)
   Genes: WP_071003046.1

9. UDP-3-O-(3-hydroxymyristoyl)glucosamine acyltransferase, EC 2.3.1.191
   (R)-3-Hydroxytetradecanoyl-[acyl-carrier protein] + UDP-3-O-(3-hydroxytetradecanoyl)-D-glucosamine => Acyl carrier protein + H+ + UDP-2,3-bis(3-hydroxytetradecanoyl)glucosamine  (cytosol)
   Genes: WP_058023666.1

10. Lipid A disaccaride synthase, EC 2.4.1.182
   2,3-Bis(3-hydroxytetradecanoyl)-beta-D-glucosaminyl 1-phosphate + UDP-2,3-bis(3-hydroxytetradecanoyl)glucosamine => H+ + Lipid A Disaccharide + UDP  (cytosol)
   Genes: WP_093069950.1

11. Tetraacyldisaccharide 4'kinase, EC 2.7.1.130
   ATP + Lipid A Disaccharide => ADP + H+ + 2,3,2'3'-Tetrakis(beta-hydroxymyristoyl)-D-glucosaminyl-1,6-beta-D-glucosamine 1,4'-bisphosphate  (cytosol)
   Genes: lpxK [WP_071001356_1]

12. UDP-sugar hydrolase, EC 3.6.1.54
   H2O + UDP-2,3-bis(3-hydroxytetradecanoyl)glucosamine => 2 H+ + 2,3-Bis(3-hydroxytetradecanoyl)-beta-D-glucosaminyl 1-phosphate + UMP  (cytosol)
   Genes: WP_093068723.1

13. Endotoxin Synthesis (myristoyl transferase), EC 2.3.1.243
   KDO(2)-lipid IV(A) with laurate + Myristoyl-ACP (n-C14:0ACP) => Acyl carrier protein + KDO(2)-lipid (A)  (cytosol)

14. Lipid A transport via ABC system (periplasm)
   ATP [cytosol] + H2O [cytosol] + KDO(2)-lipid (A) [cytosol] => ADP [cytosol] + H+ [cytosol] + Phosphate [cytosol] + KDO(2)-lipid (A) [periplasm]
   Genes: WP_093069736.1 or WP_093070899.1

15. Phosphoethanolamine transferase (c-C16:1)
   KDO(2)-lipid (A) + Phosphatidylethanolamine (dihexadec-9enoyl, n-C16:1) => 1,2-Diacyl-sn-glycerol (dihexadec-9-enoyl, n-C16:1) + Phosphoethanolamine KDO(2)-lipid (A)  (periplasm)
   Genes: WP_093068551.1 or WP_093071342.1

16. Phosphoethanolamine lipid A transport via vector (periplasm to extracellular)
   Phosphoethanolamine KDO(2)-lipid (A) [periplasm] => Phosphoethanolamine KDO(2)-lipid (A) [extracellular space]

17. Endotoxin Synthesis (palmitoleoyl ACP)
   Cis-hexadec-9-enoyl-[acyl-carrier protein] (n-C16:1) + KDO(2)-lipid IV(A) => Acyl carrier protein + KDO(2)-lipid IV(A) with palmitoleoyl  (cytosol)
   Genes: WP_093068709.1

18. Endotoxin Synthesis (myristoyl transferase)
   KDO(2)-lipid IV(A) with palmitoleoyl + Myristoyl-ACP (n-C14:0ACP) => Acyl carrier protein + Cold adapted KDO(2)-lipid (A)  (cytosol)

19. Lipid (cold) A transport via ABC system (periplasm)
   ATP [cytosol] + H2O [cytosol] + Cold adapted KDO(2)-lipid (A) [cytosol] => ADP [cytosol] + H+ [cytosol] + Phosphate [cytosol] + Cold adapted KDO(2)-lipid (A) [periplasm]
   Genes: WP_093069736.1

20. Cold lipid A transport via vector (periplasm to extracellular)
   Cold adapted KDO(2)-lipid (A) [periplasm] => Cold adapted KDO(2)-lipid (A) [extracellular space]